Organism: Morella rubra. Proteins placed by automatic annotation (unreviewed entries).

Sub-pathway: allantoate from (S)-allantoin
Step 1 of 1: allantoinase (EC 3.5.2.5). Genes: CJ030_MR7G018886 (A0A6A1V156)
  (S)-allantoin + H2O = allantoate + H(+) [RHEA:17029]

Pathway: (S)-allantoin degradation (nitrogen metabolism) in Morella rubra.
